A KEGG organism pathway
Organism: Chelativorans sp. AA-79 (Prokaryotes > Bacteria > Alphaproteobacteria > Chelativorans)
Derived from the reference map by orthology, which does not show that the pathway is active here.

[Reactions]
Geranylgeranyl diphosphate => Prephytoene diphosphate. 2 Geranylgeranyl diphosphate <=> Diphosphate + Prephytoene diphosphate (R02065, EC 2.5.1.32). Catalysed by 15-cis-phytoene synthase: PVE73_14380.
Prephytoene diphosphate => 15-cis-Phytoene. Prephytoene diphosphate <=> Diphosphate + 15-cis-Phytoene (R04218, EC 2.5.1.32). Catalysed by 15-cis-phytoene synthase: PVE73_14380.
Prephytoene diphosphate => 15-cis-Phytoene. Prephytoene diphosphate <=> all-trans-Phytoene + Diphosphate (R07270, EC 2.5.1.32). Catalysed by 15-cis-phytoene synthase: PVE73_14380.

The pathway described above: Carotenoid biosynthesis - Chelativorans sp. AA-79
KEGG pathway chea00906
Class: Metabolism > Metabolism of terpenoids and polyketides
